Pathway: Nitrotoluene degradation - Nocardioides piscis
KEGG pathway npi00633
Organism: Nocardioides piscis (Prokaryotes > Bacteria > Actinomycetota > Nocardioides)
Genes are placed on KEGG's reference pathway by orthology. The organism may not use every step.
Class: Metabolism > Xenobiotics biodegradation and metabolism

Reactions
  Trinitrotoluene => 4-Hydroxylamino-2,6-dinitrotoluene. Trinitrotoluene + 2 NADPH + 2 H+ <=> 4-Hydroxylamino-2,6-dinitrotoluene + 2 NADP+ + H2O (R08014, EC 1.-.-.-). Catalysed by N-ethylmaleimide reductase: nemA (G7071_02405).
  2,4-Diamino-6-nitrotoluene <=> 2,4-Diamino-6-hydroxylaminotoluene (R08034, EC 1.2.7.1). Catalysed by pyruvate ferredoxin oxidoreductase alpha subunit: porA (G7071_16500); pyruvate ferredoxin oxidoreductase beta subunit: G7071_16505; pyruvate ferredoxin oxidoreductase gamma subunit: G7071_16495.
  Trinitrotoluene => 4-Hydroxylamino-2,6-dinitrotoluene. Trinitrotoluene + 2 NADH + 2 H+ <=> 4-Hydroxylamino-2,6-dinitrotoluene + 2 NAD+ + H2O (R08017, EC 1.-.-.-). Catalysed by N-ethylmaleimide reductase: nemA.
  Trinitrotoluene => 2-Hydroxylamino-4,6-dinitrotoluene. Trinitrotoluene + 2 NADH + 2 H+ <=> 2-Hydroxylamino-4,6-dinitrotoluene + 2 NAD+ + H2O (R08042, EC 1.-.-.-). Catalysed by N-ethylmaleimide reductase: nemA.

Compounds on the reference map, across all species
4-Cresol; (S)-Methylmalonate semialdehyde; 2,4-Dinitrotoluene; 2,4-Diaminotoluene; Trinitrotoluene; 4-Hydroxylamino-2,6-dinitrotoluene; 2-Hydroxylamino-4,6-dinitrotoluene; 4-Amino-2,6-dinitrotoluene; 2-Amino-4,6-dinitrotoluene; 2,4-Diamino-6-nitrotoluene; 2,6-Diamino-4-nitrotoluene; 2-Amino-4-nitrotoluene; 2,4-Diamino-6-hydroxylaminotoluene; 2,4,6-Triaminotoluene; 2,4,6-Trihydroxytoluene; 2,4-Dihydroxylamino-6-nitrotoluene; 4-Amino-2-hydroxylamino-6-nitrotoluene; 4,4',6,6'-Tetranitro-2,2'-azoxytoluene; 2,4',6,6'-Tetranitro-2',4-azoxytoluene; 2,2',6,6'-Tetranitro-4,4'-azoxytoluene; 2-Amino-5-hydroxyl-4-hydroxylamino-6-nitrotoluene; 4-Acetamido-2-amino-6-nitrotoluene; 4-Methyl-5-nitrocatechol; 2-Hydroxy-5-methylquinone; 2,4,5-Trihydroxytoluene; cis,cis-2,4-Dihydroxy-5-methyl-6-oxo-2,4-hexadienoate; 4-Amino-2-nitrotoluene

Related pathways
  Valine, leucine and isoleucine degradation
